Organism: Furculomyces boomerangus. Proteins placed by automatic annotation (unreviewed entries).

Other members. Genes: BB559_004898 (A0A2T9YC12)

Pathway: tetrahydrobiopterin biosynthesis (cofactor biosynthesis) in Furculomyces boomerangus.
